Glycine biosynthesis in Streptomyces candidus

Class: Amino-acid biosynthesis. Proteins placed by automatic annotation (unreviewed entries).

Sub-pathway: glycine from L-serine
Step 1 of 1: glycine hydroxymethyltransferase (EC 2.1.2.1). Genes: glyA (HNQ79_004090, A0A7X0HH72), glyA (HNQ79_004731, A0A7X0LS98)
  (6R)-5,10-methylene-5,6,7,8-tetrahydrofolate + glycine + H2O = (6S)-5,6,7,8-tetrahydrofolate + L-serine [RHEA:15481]
